Organism: Musa acuminata
Source: MapMan bin assignment (PLAZA 5.0)

Genes assigned to this bin (6):
Ma11_g03070, Ma11_g15910, Ma04_g04740, Ma03_g27930, Ma04_g04730, Ma08_g00060

MapMan bin: Protein modification > phosphorylation > CMGC protein kinase superfamily > CDK protein kinase families > protein kinase (CDKA)
Identifier: 18.4.3.1.1
Parent bin: Protein modification > phosphorylation > CMGC protein kinase superfamily > CDK protein kinase families
